Organism: Ktedonobacterales bacterium, genome GCA_030167145.1 (Chloroflexota); 6 of 7 orthologous groups of one pathway present.

- SsuD, Pyrimidine monooxygenase RutA (COG2141; EC 1.14.99.46): OJF49_000271 (WIG57527.1, 338 aa), OJF49_000351 (WIG57606.1, 288 aa), OJF49_000517 (WIG57772.1, 292 aa), OJF49_000915 (WIG58170.1, 331 aa), OJF49_000920 (WIG58175.1, 316 aa), OJF49_001229 (WIG58483.1, 323 aa), OJF49_001715 (WIG58968.1, 281 aa), OJF49_001847 (WIG59100.1, 354 aa), OJF49_003401 (WIG60653.1, 281 aa), OJF49_003718 (WIG60970.1, 311 aa), OJF49_004114 (WIG61366.1, 306 aa), OJF49_004401 (WIG61653.1, 283 aa)
  (1) uracil + FMNH2 + NADH + O2 = (Z)-3-ureidoacrylate + FMN + NAD(+) + H2O + H(+). (2) thymine + FMNH2 + NADH + O2 = (Z)-2-methylureidoacrylate + FMN + NAD(+) + H2O + H(+)
- PncA, Ureidoacrylate amidohydrolase (COG1335; EC 3.5.1.110): OJF49_002603 (WIG59856.1, 184 aa), OJF49_004713 (WIG61964.1, 196 aa)
  (1) (Z)-3-ureidoacrylate + H2O + H(+) = (Z)-3-aminoacrylate + NH4(+) + CO2. (2) (Z)-2-methylureidoacrylate + H2O + H(+) = (Z)-2-methylaminoacrylate + NH4(+) + CO2
- RidA, Enamine deaminase RidA (COG0251; EC 3.5.99.10): OJF49_000588 (WIG57843.1, 129 aa), OJF49_002022 (WIG59275.1, 131 aa), OJF49_002273 (WIG59526.1, 130 aa), OJF49_003284 (WIG60536.1, 160 aa), OJF49_003722 (WIG60974.1, 145 aa), OJF49_004568 (WIG61819.1, 135 aa)
  (1) 2-iminobutanoate + H2O = 2-oxobutanoate + NH4(+). (2) 2-iminopropanoate + H2O = pyruvate + NH4(+)
- NfnB, Malonic semialdehyde reductase (COG0778; EC 1.1.1.298): OJF49_000914 (WIG58169.1, 367 aa)
  3-hydroxypropanoate + NADP(+) = 3-oxopropanoate + NADPH + H(+)
- YdfG, 3-hydroxy acid dehydrogenase (COG4221; 1.1.1.298;EC 1.1.1.381): OJF49_002744 (WIG59996.1, 246 aa), OJF49_002855 (WIG60107.1, 265 aa)
  3-hydroxypropanoate + NADP(+) = 3-oxopropanoate + NADPH + H(+); L-allo-threonine + NADP(+) = aminoacetone + CO2 + NADPH
- RutF, NADH-flavin reductase (COG1853; EC 1.5.1.42): OJF49_000516 (WIG57771.1, 169 aa), OJF49_000925 (WIG58180.1, 186 aa)
  FMNH2 + NAD(+) = FMN + NADH + 2 H(+)
Not found in this genome: UraA (COG2233)

Pathway or system: Pyrimidine degradation.
